Organism: Musa balbisiana
Source: MbalbisianaCyc enzyme list, placed on PMN pathways by enzyme name (computationally predicted pathway/genome database)

Reaction steps:
1. (7,8-dihydropterin-6-yl)methyl diphosphate + 4-aminobenzoate => 7,8-dihydropteroate + diphosphate (EC 2.5.1.15)
   enzyme: dihydropteroate synthase, encoded by ITC1587_BCHR9_G25829
2. L-glutamate + 7,8-dihydropteroate + ATP => H+ + 7,8-dihydrofolate monoglutamate + phosphate + ADP (EC 6.3.2.12)
   enzyme: dihydrofolate synthetase, encoded by ITC1587_BCHR10_G30201
3. a 7,8-dihydrofolate + NADPH + H+ => a tetrahydrofolate + NADP+ (EC 1.5.1.3)
   enzyme: dihydrofolate reductase, encoded by ITC1587_BCHR10_G28624, ITC1587_BCHR2_G04356, ITC1587_BCHR2_G04357, ITC1587_BCHR3_G05760, ITC1587_BCHR7_G19736

Genes (7): ITC1587_BCHR9_G25829, ITC1587_BCHR10_G30201, ITC1587_BCHR10_G28624, ITC1587_BCHR2_G04356, ITC1587_BCHR2_G04357, ITC1587_BCHR3_G05760, ITC1587_BCHR7_G19736

Pathway name: tetrahydrofolate biosynthesis I

Identifier: PWY-6614
Synonyms: folic acid biosynthesis I; folate biosynthesis I; THF biosynthesis I
Pathway class: Folate Biosynthesis
Linked pathways: 5,6,7,8-tetrahydrofolate -> folate polyglutamylation; (7,8-dihydropterin-6-yl)methyl diphosphate -> 6-hydroxymethyl-dihydropterin diphosphate biosynthesis I; 4-aminobenzoate -> 4-aminobenzoate biosynthesis; a tetrahydrofolate -> folate polyglutamylation
Evidence in the reference record: experimental

Summary (from the reference record of this pathway):
General Background Tetrahydrofolate (vitamin B9) and its derivatives, commonly termed folates, are essential cofactors that facilitate the transfer of one-carbon units from donor molecules into important biosynthetic pathways leading to methionine, purine, and pyrimidine biosynthesis. Folates also mediate the interconversion of serine and glycine, play a role in histidine catabolism [PMID 11001804], and in plants are also involved in photorespiration, amino acid metabolism and chloroplastic protein biosynthesis [PMID 11960743] [PMID 12644692]. Folates are abundant in green leaves, and folic acid was initially isolated from a large amount (four tons) of spinach leaves. The name folate is derived from the Latin folium (leaf) [PMID 3067148]. Folates are modified by the addition of glutamate moieties conjugated one to another via a series of γ-glutamyl links to form an oligo-γ-glutamyl tail. The polyglutamylated forms are usually preferred by the enzymes that use folates since the turnover rate of those compounds is markedly increased [PMID 9190084]. In addition, in eukaryotic cells the glutamylated forms of folate facilitate the retention of the vitamin within the cell and its subcellular compartments [PMID 1916088]. The product of this pathway, tetrahydropteroyl mono-L-glutamate (tetrahydropteroylmonoglutamate, H4PteGlu1, THF), is merely the parent structure of this large family of coenzymes. Members of the family differ in the oxidation state of the pteridine ring, the character of the one-carbon substituent at the N5 and N10 positions (see folate transformations I), and the number of conjugated glutamate residues (see folate polyglutamylation). About This Pathway This pathway for the de novo biosynthesis of folates is found in bacteria, fungi, and plants. Folates are tripartite molecules and are made up of a pterin, 4-aminobenzoate and L-glutamate moieties. The first two are synthesized from GTP and chorismate, respectively (see pathway 6-hydroxymethyl-dihydropterin diphosphate biosynthesis I for the biosynthesis of the former). The consecutive action of the FolK, FolP, FolC, and FolA enzymes finally produces the final product, tetrahydropteroyl mono-L-glutamate [PMID 12039964]. In plants the pterin moiety is formed from GTP in the cytosol, which couples to pABA (synthesized in plastids) in mitochondria followed by subsequent glutamylation and reduction steps which may take place in cytosol, mitochondria and plastids [PMID 11960743, 11752472]. The recent discovery that folylpolyglutamate synthases are present in cytosol, mitochondria and plastids with each of them encoded by a different gene in Arabidopsis thaliana [PMID 11752472] points to the fact that at least parts of the pathway can be carried out independently in those compartments. In addition to the de novo pathway, many organisms also possess salvage pathways that are used to re-synthesize tetrahydrofolate from breakdown products of folates in the cell, such as 5 or 10-formyl-tetrahydrofolate. About Folates In Animals While plants and many microorganisms can synthesize folate coenzymes by the de novo synthesis pathway, vertebrates are absolutely dependent on nutritional sources, making folate a vitamin. Food folates exist mainly as N5-methyl-tetrahydropteroyl mono-L-glutamate (5-methyl-H4PteGlun) and 10-formyl-tetrahydrofolate mono-L-glutamate (formyl-H4PteGlun) [PMID 405403]. Polyglutamyl folates are hydrolyzed to folylmonoglutamates by γ-glutamyl hydrolase, and metabolized within the enterocyte into 5-methyl-H4PteGlu1. This monoglutamyl folate coenzyme is the plasma form of the vitamin [PMID 13906633, 2736319], and is transported to peripheral tissues where it is demethylated by the vitamin B12-dependent folylpolyglutamate γ-glutamyl hydrolase to monoglutamyl tetrahydrofolate (H4PteGlu1). Insufficient supply of the vitamin in vertebrates leads to anemia in adults, and has been shown to cause neural tube malformation in human embryos [PMID 11744531]. In addition, folate defficiency has been linked to a number of other birth defects, several types of cancer, dementia, affective disorders, Down's syndrom, and serious conditions affecting pregnancy outcome (for a review, see [PMID 11001804]).
